Type III secretion system in Ruegeria pomeroyi DSS-3

Genome GCF_000011965.2 (Alphaproteobacteria); 6 of 37 orthologous groups present.

- FlgN, Flagellar biosynthesis/type III secretory pathway chaperone FlgN (COG3418): SPO_RS17525 (WP_011049143.1, 119 aa)
- MltE, Lytic murein transglycosylase or regulatory protein (may contain LysM/invasin domain), includes type III secretion system proteins IagB/IpgF/YsaH (COG0741): SPO_RS08330 (WP_011047375.1, 192 aa), SPO_RS11580 (WP_011048002.1, 157 aa), SPO_RS15625 (WP_044028651.1, 281 aa), SPO_RS18010 (WP_044028788.1, 660 aa)
- SctG, Type III secretion system pilotin YscW/InvH/MxiM, SctG/YbaY family (COG3126): SPO_RS14965 (WP_158454182.1, 239 aa)
- SctN, Flagellar biosynthesis/Type III secretion system ATPase FliI/YscN/InvC/EscN, SctN family (COG1157): SPO_RS00935 (WP_011045952.1, 445 aa)
- SctQ, Flagellar biosynthesis/Type III secretion system protein FliN/YscQ/SpaO/HrcQ, SctQ family (COG1886): SPO_RS01005 (WP_044027787.1, 94 aa)
- YopM, Type III secretion system effector YopM, contains leucine-rich repeats (COG4886): SPO_RS22315 (WP_011049107.1, 556 aa)
Not found in this genome: LcrH (COG6021), LcrQ (COG6030), SctA (COG6009), SctB (COG6010), SctD (COG6011), SctE (COG5613), SctF (COG6012), SctI (COG6013), SctJ (COG4669), SctK (COG6014), SctL (COG1317), SctO (COG6015), SctP (COG6016), SctR (COG4790), SctS (COG4794), SctT (COG4791), SctU (COG4792), SctV (COG4789), SctW (COG6017), SycN (COG6023), TyeA (COG6024), YlqH (COG2257), YopE (COG6025), YopH (COG5599), YopP (COG6026), YopR (COG6028), YopT (COG6029), YscB (COG6020), YscE (COG6019), YscG (COG6018), YscX (COG6022)
